D-tagatose 6-phosphate degradation in Paludifilum halophilum

Class: Carbohydrate metabolism. Proteins placed by automatic annotation (unreviewed entries).

Sub-pathway: D-glyceraldehyde 3-phosphate and glycerone phosphate from D-tagatose 6-phosphate
Step 1 of 2: tagatose-6-phosphate kinase (EC 2.7.1.144). Genes: pfkB (CHM34_04675, A0A235B9U6)
  D-tagatofuranose 6-phosphate + ATP = D-tagatofuranose 1,6-bisphosphate + ADP + H(+) [RHEA:12420]
